Phvul.007G127800 targets
Phaseolus vulgaris, PlantRegMap

Method: promoter motif matches that lie in conserved elements or pass the FunTFBS conservation filter

Targets with a functional binding site (FunTFBS) (136):
Phvul.001G009800, Phvul.001G009900, Phvul.001G019600, Phvul.001G025000, Phvul.001G095600, Phvul.001G100200, Phvul.001G101100, Phvul.001G140100, Phvul.001G160200, Phvul.001G174200, Phvul.001G211100, Phvul.001G218700, Phvul.001G224300, Phvul.001G241400, Phvul.002G035500, Phvul.002G053600, Phvul.002G084900, Phvul.002G117200, Phvul.002G122800, Phvul.002G133100, Phvul.002G169800, Phvul.002G186600, Phvul.002G222100, Phvul.002G241200, Phvul.002G248300,
Phvul.002G276200, Phvul.002G277200, Phvul.002G282200, Phvul.002G283800, Phvul.002G292000, Phvul.002G308200, Phvul.002G318700, Phvul.003G015600, Phvul.003G047400, Phvul.003G060500, Phvul.003G060600, Phvul.003G065200, Phvul.003G105500, Phvul.003G112300, Phvul.003G162600, Phvul.003G174900, Phvul.003G200500, Phvul.003G204000, Phvul.003G233200, Phvul.003G235800, Phvul.003G266600, Phvul.003G276400, Phvul.003G282700, Phvul.004G002000, Phvul.004G008300,
Phvul.004G008900, Phvul.004G070100, Phvul.004G104300, Phvul.004G131500, Phvul.004G131600, Phvul.004G135500, Phvul.004G142200, Phvul.004G146400, Phvul.004G147200, Phvul.004G166900, Phvul.004G176000, Phvul.005G008900, Phvul.005G108800, Phvul.005G118700, Phvul.005G141100, Phvul.005G173600, Phvul.006G025000, Phvul.006G057600, Phvul.006G060700, Phvul.006G087000, Phvul.006G105700, Phvul.006G107400, Phvul.006G121700, Phvul.006G146700, Phvul.006G173900,
Phvul.006G183100, Phvul.006G215500, Phvul.007G027000, Phvul.007G028200, Phvul.007G034400, Phvul.007G035000, Phvul.007G061400, Phvul.007G071100, Phvul.007G119700, Phvul.007G122100, Phvul.007G180200, Phvul.007G191000, Phvul.007G200100, Phvul.007G211300, Phvul.008G003600, Phvul.008G010300, Phvul.008G024600, Phvul.008G049800, Phvul.008G084100, Phvul.008G098600, Phvul.008G099300, Phvul.008G107000, Phvul.008G107400, Phvul.008G107800, Phvul.008G119300,
Phvul.008G125700, Phvul.008G139800, Phvul.008G157200, Phvul.008G185600, Phvul.008G219100, Phvul.008G225900, Phvul.008G242900, Phvul.008G258300, Phvul.008G278600, Phvul.009G007100, Phvul.009G032900, Phvul.009G042900, Phvul.009G062100, Phvul.009G063200, Phvul.009G079800, Phvul.009G080800, Phvul.009G112800, Phvul.009G121200, Phvul.009G162100, Phvul.009G240300, Phvul.009G249500, Phvul.010G020100, Phvul.010G049300, Phvul.010G075600, Phvul.010G111200,
Phvul.010G123200, Phvul.011G038200, Phvul.011G058400, Phvul.011G059900, Phvul.011G062200, Phvul.011G090400, Phvul.011G121000, Phvul.011G124800, Phvul.011G128300, Phvul.011G129300, Phvul.011G171800

Targets with a motif in a conserved element (459):
Phvul.006G096800, Phvul.003G129200, Phvul.007G107100, Phvul.008G046700, Phvul.003G248500, Phvul.002G274600, Phvul.003G141800, Phvul.004G147800, Phvul.008G093500, Phvul.002G149200, Phvul.011G029500, Phvul.009G009100, Phvul.007G011700, Phvul.004G147900, Phvul.009G156300, Phvul.009G222000, Phvul.005G113600, Phvul.007G110600, Phvul.006G059600, Phvul.006G148800, Phvul.011G180900, Phvul.001G181100, Phvul.010G022000, Phvul.009G013400, Phvul.001G056700,
Phvul.006G003500, Phvul.007G159700, Phvul.001G176100, Phvul.007G196500, Phvul.001G008100, Phvul.008G008700, Phvul.011G001500, Phvul.001G241200, Phvul.002G034000, Phvul.003G053700, Phvul.011G076800, Phvul.002G176300, Phvul.006G114700, Phvul.005G035200, Phvul.009G146200, Phvul.008G290000, Phvul.002G212300, Phvul.008G179300, Phvul.003G273900, Phvul.010G135400, Phvul.002G046800, Phvul.007G063300, Phvul.009G153300, Phvul.009G225000, Phvul.011G092900,
Phvul.006G115300, Phvul.005G061500, Phvul.010G056000, Phvul.002G295500, Phvul.007G240100, Phvul.008G172700, Phvul.009G034300, Phvul.007G167600, Phvul.002G323700, Phvul.004G092000, Phvul.009G263100, Phvul.002G056100, Phvul.008G013800, Phvul.006G084000, Phvul.011G143400, Phvul.003G295800, Phvul.003G197700, Phvul.001G212200, Phvul.002G077900, Phvul.004G043700, Phvul.003G056200, Phvul.001G210000, Phvul.007G005100, Phvul.009G143400, Phvul.002G048300,
Phvul.003G089800, Phvul.001G090100, Phvul.009G083000, Phvul.003G284100, Phvul.006G158200, Phvul.001G202000, Phvul.002G246500, Phvul.002G012300, Phvul.001G137100, Phvul.011G107500, Phvul.009G170700, Phvul.003G050400, Phvul.011G126500, Phvul.010G140500, Phvul.008G234800, Phvul.011G145700, Phvul.001G152300, Phvul.006G062800, Phvul.003G151900, Phvul.002G316900, Phvul.011G150600, Phvul.007G014100, Phvul.010G094400, Phvul.010G039400, Phvul.011G006000,
Phvul.002G004500, Phvul.005G139100, Phvul.005G086500, Phvul.011G126600, Phvul.008G263500, Phvul.002G155300, Phvul.006G170800, Phvul.002G254500, Phvul.006G070000, Phvul.003G289500, Phvul.002G319800, Phvul.002G253800, Phvul.001G164500, Phvul.002G330100, Phvul.007G002200, Phvul.006G181100, Phvul.003G139700, Phvul.001G094800, Phvul.002G317500, Phvul.007G277300, Phvul.002G030800, Phvul.007G215300, Phvul.003G224300, Phvul.001G088200, Phvul.004G145800,
Phvul.001G213600, Phvul.008G007000, Phvul.005G008600, Phvul.008G209600, Phvul.010G108400, Phvul.007G271100, Phvul.002G299800, Phvul.001G105500, Phvul.007G201000, Phvul.006G153800, Phvul.010G132300, Phvul.002G240700, Phvul.011G150500, Phvul.008G098900, Phvul.001G141000, Phvul.007G037300, Phvul.009G166300, Phvul.006G042700, Phvul.002G317800, Phvul.003G155000, Phvul.008G018400, Phvul.002G236500, Phvul.007G026700, Phvul.010G158800, Phvul.002G141900,
Phvul.009G166100, Phvul.011G064200, Phvul.004G125900, Phvul.003G084900, Phvul.003G216800, Phvul.002G143900, Phvul.001G266600, Phvul.007G115100, Phvul.002G268200, Phvul.005G130300, Phvul.002G023700, Phvul.009G022100, Phvul.009G055300, Phvul.009G021500, Phvul.001G242500, Phvul.011G092800, Phvul.009G216800, Phvul.006G126000, Phvul.009G108600, Phvul.001G119900, Phvul.006G180400, Phvul.001G094900, Phvul.001G207400, Phvul.004G054200, Phvul.006G106100,
Phvul.007G215400, Phvul.003G167000, Phvul.007G135700, Phvul.001G199700, Phvul.009G053700, Phvul.002G021300, Phvul.008G083700, Phvul.003G167700, Phvul.009G203000, Phvul.003G275500, Phvul.008G068600, Phvul.001G110000, Phvul.010G130800, Phvul.008G137500, Phvul.011G147800, Phvul.006G029200, Phvul.004G170000, Phvul.001G140200, Phvul.011G104700, Phvul.007G169300, Phvul.005G038800, Phvul.001G219000, Phvul.L005000, Phvul.003G209000, Phvul.009G191200,
Phvul.001G131200, Phvul.001G114900, Phvul.002G053000, Phvul.007G211900, Phvul.011G027200, Phvul.009G041500, Phvul.005G093800, Phvul.011G216700, Phvul.002G223900, Phvul.009G055500, Phvul.009G040500, Phvul.001G192900, Phvul.010G154900, Phvul.004G032000, Phvul.002G052900, Phvul.002G299100, Phvul.001G119500, Phvul.001G058000, Phvul.002G203800, Phvul.002G287000, Phvul.008G087600, Phvul.003G057700, Phvul.002G245300, Phvul.003G116100, Phvul.002G302600,
Phvul.002G043300, Phvul.003G177600, Phvul.006G064500, Phvul.009G149700, Phvul.008G222400, Phvul.002G327900, Phvul.003G075600, Phvul.002G102600, Phvul.007G065000, Phvul.009G115100, Phvul.007G091600, Phvul.002G066900, Phvul.006G118700, Phvul.003G253900, Phvul.002G130100, Phvul.003G131800, Phvul.003G233700, Phvul.008G052800, Phvul.011G177600, Phvul.006G121600, Phvul.009G186900, Phvul.003G147100, Phvul.001G001500, Phvul.003G206200, Phvul.001G264100,
Phvul.011G019700, Phvul.010G040700, Phvul.006G113400, Phvul.001G190400, Phvul.002G058700, Phvul.007G195000, Phvul.002G301300, Phvul.002G270600, Phvul.008G290100, Phvul.001G014500, Phvul.005G107100, Phvul.002G206300, Phvul.011G212400, Phvul.002G011200, Phvul.002G275000, Phvul.006G029000, Phvul.002G128100, Phvul.003G026000, Phvul.002G258000, Phvul.010G087600, Phvul.006G221300, Phvul.005G020100, Phvul.007G219200, Phvul.008G231200, Phvul.004G000800,
Phvul.008G051200, Phvul.006G096900, Phvul.011G182000, Phvul.005G059600, Phvul.011G077100, Phvul.006G200700, Phvul.001G105200, Phvul.011G029400, Phvul.005G021200, Phvul.007G125600, Phvul.010G041800, Phvul.002G203000, Phvul.009G084400, Phvul.009G239100, Phvul.009G189700, Phvul.001G124100, Phvul.009G025200, Phvul.009G154300, Phvul.002G245400, Phvul.006G049400, Phvul.001G089200, Phvul.011G210200, Phvul.002G214800, Phvul.004G162800, Phvul.009G194400,
Phvul.004G172900, Phvul.008G027100, Phvul.L005100, Phvul.001G190700, Phvul.001G159700, Phvul.002G295000, Phvul.010G031200, Phvul.005G027500, Phvul.007G078800, Phvul.003G155500, Phvul.007G189900, Phvul.007G038600, Phvul.010G071100, Phvul.008G043000, Phvul.009G106000, Phvul.002G176500, Phvul.004G103500, Phvul.007G107200, Phvul.009G034500, Phvul.011G214500, Phvul.001G197900, Phvul.002G293700, Phvul.008G274200, Phvul.007G248000, Phvul.010G064600,
Phvul.005G142900, Phvul.006G068200, Phvul.005G127800, Phvul.003G153400, Phvul.008G082500, Phvul.002G146500, Phvul.005G159000, Phvul.009G189100, Phvul.003G110400, Phvul.011G056900, Phvul.002G273000, Phvul.002G028900, Phvul.002G322900, Phvul.008G111100, Phvul.007G158700, Phvul.004G011600, Phvul.003G018100, Phvul.009G060100, Phvul.003G189600, Phvul.007G162900, Phvul.010G138500, Phvul.009G199200, Phvul.002G280500, Phvul.005G185000, Phvul.003G203400,
Phvul.008G070400, Phvul.003G217700, Phvul.011G129200, Phvul.001G083300, Phvul.006G152600, Phvul.003G260800, Phvul.006G157500, Phvul.007G106200, Phvul.008G202600, Phvul.009G258000, Phvul.006G074500, Phvul.004G082600, Phvul.007G186600, Phvul.001G262100, Phvul.006G148000, Phvul.007G032400, Phvul.004G020300, Phvul.003G017200, Phvul.011G120900, Phvul.002G044400, Phvul.006G183200, Phvul.010G086600, Phvul.004G155900, Phvul.007G218200, Phvul.008G007800,
Phvul.001G026200, Phvul.009G180900, Phvul.009G035100, Phvul.008G061000, Phvul.003G187200, Phvul.007G014700, Phvul.003G283700, Phvul.004G080300, Phvul.011G118600, Phvul.003G224200, Phvul.002G036700, Phvul.005G017100, Phvul.007G085900, Phvul.001G215600, Phvul.005G115900, Phvul.002G320400, Phvul.011G040700, Phvul.008G160300, Phvul.002G062600, Phvul.002G272900, Phvul.002G027300, Phvul.001G074900, Phvul.002G186200, Phvul.011G171100, Phvul.009G157300,
Phvul.009G103600, Phvul.007G110700, Phvul.007G084500, Phvul.007G224200, Phvul.001G047200, Phvul.008G201000, Phvul.009G004700, Phvul.008G161300, Phvul.007G025400, Phvul.002G240200, Phvul.001G018000, Phvul.005G132600, Phvul.001G258300, Phvul.009G240900, Phvul.006G170000, Phvul.002G004400, Phvul.009G090200, Phvul.008G255700, Phvul.003G294400, Phvul.003G178600, Phvul.008G077000, Phvul.009G181100, Phvul.006G178200, Phvul.007G194700, Phvul.009G058500,
Phvul.002G332400, Phvul.001G171900, Phvul.003G115800, Phvul.005G001500, Phvul.002G021100, Phvul.006G085800, Phvul.003G161200, Phvul.006G101400, Phvul.004G156300, Phvul.009G114800, Phvul.007G002300, Phvul.002G322800, Phvul.003G085700, Phvul.002G247000, Phvul.001G019300, Phvul.008G135600, Phvul.001G075000, Phvul.003G122700, Phvul.011G023700, Phvul.002G168000, Phvul.005G165300, Phvul.003G089100, Phvul.001G067600, Phvul.011G182100, Phvul.003G187800,
Phvul.009G054200, Phvul.005G141000, Phvul.003G233800, Phvul.003G157900, Phvul.009G121300, Phvul.011G013900, Phvul.003G255700, Phvul.003G260700, Phvul.011G124500
